Pathway: RNA polymerase - Janibacter alittae
KEGG pathway jai03020
Organism: Janibacter alittae (Prokaryotes > Bacteria > Actinomycetota > Janibacter)
Derived from the reference map by orthology, which does not show that the pathway is active here.
Only part of this genome's gene assignments is listed here.
Class: Genetic Information Processing > Transcription

Genes
rpoB (V1351_02720): DNA-directed RNA polymerase subunit beta [K03043; EC 2.7.7.6]
rpoZ (V1351_08950): DNA-directed RNA polymerase subunit omega [K03060; EC 2.7.7.6]
